Formaldehyde assimilation via RuMP pathway in Methylobacillus flagellatus KT

Class: One-carbon metabolism. Proteins placed by automatic annotation (unreviewed entries).

Sub-pathway: D-fructose 6-phosphate from D-ribulose 5-phosphate and formaldehyde
Step 1 of 2: 3-hexulose-6-phosphate synthase (EC 4.1.2.43). Genes: Mfla_1654 (Q1H0R5), Mfla_0250 (Q1H4R6)
  D-ribulose 5-phosphate + formaldehyde = D-arabino-hex-3-ulose 6-phosphate [RHEA:25201]
